Protein modification > phosphorylation > protein kinase (VPS15)
Anthoceros agrestis, MapMan bin assignment (PLAZA 5.0)

Identifier: 18.4.18
Parent bin: Protein modification > phosphorylation

Genes assigned to this bin (1):
- AagrBONN_evm.TU.Sc2ySwM_228.4976
